Molybdopterin biosynthesis in Paenirhizobium selenitireducens ATCC BAA-1503

Class: Cofactor biosynthesis. Proteins placed by automatic annotation (unreviewed entries).

Member: molybdopterin synthase (EC 2.8.1.12). Genes: RHIZ70_3900 (A0A376AK48)
  2 [molybdopterin-synthase sulfur-carrier protein]-C-terminal-Gly-aminoethanethioate + cyclic pyranopterin phosphate + H2O = molybdopterin + 2 [molybdopterin-synthase sulfur-carrier protein]-C-terminal Gly-Gly + 2 H(+) [RHEA:26333]
Member: molybdopterin adenylyltransferase (EC 2.7.7.75). Genes: RHIZ70_4405 (A0A376AM05)
  molybdopterin + ATP + H(+) = adenylyl-molybdopterin + diphosphate [RHEA:31331]
Member: molybdopterin molybdotransferase (EC 2.10.1.1). Genes: RHIZ70_2310 (A0A376AFL1)
  adenylyl-molybdopterin + molybdate = Mo-molybdopterin + AMP + H(+) [RHEA:35047]
Member: GTP 3',8-cyclase (EC 4.1.99.22). Genes: moaA (RHIZ70_2174, A0A376AF65), moaA (RHIZ70_4363, A0A376ALG7)
  GTP + AH2 + S-adenosyl-L-methionine = (8S)-3',8-cyclo-7,8-dihydroguanosine 5'-triphosphate + 5'-deoxyadenosine + L-methionine + A + H(+) [RHEA:49576]
Member: cyclic pyranopterin monophosphate synthase (EC 4.6.1.17). Genes: moaC (RHIZ70_2311, A0A376AGJ7)
  (8S)-3',8-cyclo-7,8-dihydroguanosine 5'-triphosphate = cyclic pyranopterin phosphate + diphosphate [RHEA:49580]
